Cellular respiration > pyruvate oxidation > mitochondrial pyruvate dehydrogenase complex > component E1 heterodimer > subunit beta
Avicennia marina, MapMan bin assignment (PLAZA 5.0)

Identifier: 2.2.1.1.2
Parent bin: Cellular respiration > pyruvate oxidation > mitochondrial pyruvate dehydrogenase complex > component E1 heterodimer

Genes assigned to this bin (3):
- MSTRG.8036
- MSTRG.22888
- MSTRG.9343
